One subsystem of 2021364.4 (emmamglass/Gardnerella_Pangenome), a genome-scale metabolic model of Bifidobacteriaceae bacterium N170: 4 reactions and 4 genes.
The model file names no subsystems; reactions are grouped by the subsystem or pathway that their identifiers have in BiGG, VMH, KEGG or MetaCyc, so a group may be only a fragment of its pathway.
The model names genes by KEGG entries, such as gvg:HMPREF0421_20336. These are probably homologs, not this organism's own genes.

reaction | equation | compartment | EC | gene rule | PMID
PYRIDOXINE-4-DEHYDROGENASE-RXN | Pyridoxol + NADP ⇌ Pyridoxal + NADPH + H+ | cytosol | 1.1.1.65 | gvg:HMPREF0421_20336 | -
ATP:pyridoxal 5'-phosphotransferase | ATP + Pyridoxal ⇌ ADP + Pyridoxal phosphate + H+ | cytosol | 2.7.1.35 | - | -
R07456 | Pyridoxal phosphate + L-Glutamate → Glyceraldehyde3-phosphate + D-Ribulose5-phosphate + L-Glutamine | cytosol | - | gvh:HMPREF9231_0651 or gvg:HMPREF0421_20919 | -
O-Phospho-4-hydroxy-L-threonine phospho-lyase (adding water) | 4-(Phosphonooxy)-threonine + H2O → 4-Hydroxy-L-threonine + Phosphate | cytosol | 4.2.3.1 | gvh:HMPREF9231_0704 | -

Subsystem: Vitamin B6 metabolism